Organism: Colletotrichum gloeosporioides. Proteins placed by automatic annotation (unreviewed entries).

Member: pyridoxal 5'-phosphate synthase (glutamine hydrolyzing) (EC 4.3.3.6). Genes: GCG54_00015510 (A0A8H4CAF6)
  aldehydo-D-ribose 5-phosphate + D-glyceraldehyde 3-phosphate + L-glutamine = pyridoxal 5'-phosphate + L-glutamate + phosphate + 3 H2O + H(+) [RHEA:31507]

Pathway: pyridoxal 5'-phosphate biosynthesis (cofactor biosynthesis) in Colletotrichum gloeosporioides.
